Organism: Durio zibethinus
Source: MapMan bin assignment (PLAZA 5.0)

Subunit 3 (2):
Duzib132G0049, Duzib248G1300

Subunit 12 (2):
Duzib192G0124, Duzib235G0349

Subunit 4 (4):
Duzib235G1184, Duzib187G0505, Duzib264G0264, Duzib235G0330

Subunit 5 (6):
Duzib128G1037, Duzib114G1000, Duzib150G0179, Duzib093G1916, Duzib168G0265, Duzib114G0332

Subunit 6 (2):
Duzib068G1062, Duzib084G1211

Subunit 7 (5):
Duzib114G0436, Duzib114G1034, Duzib150G0800, Duzib151G0174, Duzib151G1214

Subunit 8 (2):
Duzib213G0322, Duzib187G1782

Subunit 9 (2):
Duzib052G0793, Duzib212G0477

Subunit 10 (1):
Duzib268G1541

Subunit 11 (4):
Duzib133G0053, Duzib150G0459, Duzib168G1059, Duzib138G1764

MapMan bin: RNA biosynthesis > DNA-dependent RNA polymerase (Pol) complexes > Pol I-V shared regulatory components
Identifier: 15.1.6
Parent bin: RNA biosynthesis > DNA-dependent RNA polymerase (Pol) complexes
Child terms with annotated genes: RNA biosynthesis > DNA-dependent RNA polymerase (Pol) complexes > Pol I-V shared regulatory components > subunit 3 (2); RNA biosynthesis > DNA-dependent RNA polymerase (Pol) complexes > Pol I-V shared regulatory components > subunit 12 (2); RNA biosynthesis > DNA-dependent RNA polymerase (Pol) complexes > Pol I-V shared regulatory components > subunit 4 (4); RNA biosynthesis > DNA-dependent RNA polymerase (Pol) complexes > Pol I-V shared regulatory components > subunit 5 (6); RNA biosynthesis > DNA-dependent RNA polymerase (Pol) complexes > Pol I-V shared regulatory components > subunit 6 (2); RNA biosynthesis > DNA-dependent RNA polymerase (Pol) complexes > Pol I-V shared regulatory components > subunit 7 (5); RNA biosynthesis > DNA-dependent RNA polymerase (Pol) complexes > Pol I-V shared regulatory components > subunit 8 (2); RNA biosynthesis > DNA-dependent RNA polymerase (Pol) complexes > Pol I-V shared regulatory components > subunit 9 (2); RNA biosynthesis > DNA-dependent RNA polymerase (Pol) complexes > Pol I-V shared regulatory components > subunit 10 (1); RNA biosynthesis > DNA-dependent RNA polymerase (Pol) complexes > Pol I-V shared regulatory components > subunit 11 (4)
